Organism: Fragaria vesca
Source: MapMan bin assignment (PLAZA 5.0)

Genes assigned to this bin (1):
- FvH4_1g00210

MapMan bin: Nucleotide metabolism > purines > catabolism > NSH1-NSH2 nucleoside hydrolase heterodimer > component NSH2
Identifier: 6.1.5.3.2
Parent bin: Nucleotide metabolism > purines > catabolism > NSH1-NSH2 nucleoside hydrolase heterodimer
